Peptidoglycan recycling in Faucicola osloensis

Class: Cell wall biogenesis. Proteins placed by automatic annotation (unreviewed entries).

Member: anhydro-N-acetylmuramic acid kinase (EC 2.7.1.170). Genes: anmK (NCTC10465_02145, A0A378QCI0)
  1,6-anhydro-N-acetyl-beta-muramate + ATP + H2O = N-acetyl-D-muramate 6-phosphate + ADP + H(+) [RHEA:24952]
Member: UDP-N-acetylmuramate L-alanyl-gamma-D-glutamyl-meso-2,6-diaminoheptanedioate ligase (EC 6.3.2.45). Genes: mpl (NCTC10465_02175, A0A378QD73)
  UDP-N-acetyl-alpha-D-muramate + L-alanyl-gamma-D-glutamyl-meso-2,6-diaminopimelate + ATP = UDP-N-acetyl-alpha-D-muramoyl-L-alanyl-gamma-D-glutamyl-meso-2,6-diaminopimelate + ADP + phosphate + H(+) [RHEA:29563]
Other members. Genes: nagZ (NCTC10465_01699, A0A109WC45)
